L-arginine biosynthesis in Cellulomonas cellasea

Class: Amino-acid biosynthesis. Proteins placed by automatic annotation (unreviewed entries).

Sub-pathway: N(2)-acetyl-L-ornithine from L-glutamate
Step 1 of 4: amino-acid N-acetyltransferase (EC 2.3.1.1); glutamate N-acetyltransferase (EC 2.3.1.35). Genes: argJ (CCE01nite_21530, A0A4Y3KXM1)
  L-glutamate + acetyl-CoA = N-acetyl-L-glutamate + CoA + H(+) [RHEA:24292]
  N(2)-acetyl-L-ornithine + L-glutamate = N-acetyl-L-glutamate + L-ornithine [RHEA:15349]
Step 2 of 4: acetylglutamate kinase (EC 2.7.2.8). Genes: argB (CCE01nite_21520, A0A4Y3KVV8)
  N-acetyl-L-glutamate + ATP = N-acetyl-L-glutamyl 5-phosphate + ADP [RHEA:14629]
Step 3 of 4: N-acetyl-gamma-glutamyl-phosphate reductase (EC 1.2.1.38). Genes: argC (CCE01nite_21540, A0A4Y3KYB2)
  N-acetyl-L-glutamate 5-semialdehyde + phosphate + NADP(+) = N-acetyl-L-glutamyl 5-phosphate + NADPH + H(+) [RHEA:21588]
Step 4 of 4: acetylornithine transaminase (EC 2.6.1.11). Genes: argD (CCE01nite_21510, A0A4Y3KVP6)
  N(2)-acetyl-L-ornithine + 2-oxoglutarate = N-acetyl-L-glutamate 5-semialdehyde + L-glutamate [RHEA:18049]

Sub-pathway: carbamoyl phosphate from bicarbonate
Step 1 of 1: carbamoyl-phosphate synthase (glutamine-hydrolyzing) (EC 6.3.5.5). Genes: carA (CCE01nite_27350, A0A4Y3KZI2)
  hydrogencarbonate + L-glutamine + 2 ATP + H2O = carbamoyl phosphate + L-glutamate + 2 ADP + phosphate + 2 H(+) [RHEA:18633]
  L-glutamine + H2O = L-glutamate + NH4(+) [RHEA:15889]
Step 1 of 1: carbamoyl-phosphate synthase (glutamine-hydrolyzing) (EC 6.3.5.5); carbamoyl-phosphate synthase (ammonia) (EC 6.3.4.16). Genes: carB (CCE01nite_27340, A0A4Y3KZW4)
  hydrogencarbonate + L-glutamine + 2 ATP + H2O = carbamoyl phosphate + L-glutamate + 2 ADP + phosphate + 2 H(+) [RHEA:18633]
  hydrogencarbonate + NH4(+) + 2 ATP = carbamoyl phosphate + 2 ADP + phosphate + 2 H(+) [RHEA:18029]

Sub-pathway: L-arginine from L-ornithine and carbamoyl phosphate
Step 2 of 3: argininosuccinate synthase (EC 6.3.4.5). Genes: argG (CCE01nite_21480, A0A4Y3KUT3)
  L-citrulline + L-aspartate + ATP = 2-(N(omega)-L-arginino)succinate + AMP + diphosphate + H(+) [RHEA:10932]
Step 3 of 3: argininosuccinate lyase (EC 4.3.2.1). Genes: argH (CCE01nite_21470, A0A4Y3KZG5)
  2-(N(omega)-L-arginino)succinate = fumarate + L-arginine [RHEA:24020]

Not placed at a step:
Other members. Genes: argR (CCE01nite_21490, A0A4Y3KZ77)
